Organism: Atrichornis clamosus. Proteins placed by automatic annotation (unreviewed entries).

Sub-pathway: GMP from XMP (L-Gln route)
Step 1 of 1: GMP synthase (glutamine-hydrolyzing) (EC 6.3.5.2). Genes: Gmps (ATRCLA_R09261, A0A852NXW8)
  XMP + L-glutamine + ATP + H2O = GMP + L-glutamate + AMP + diphosphate + 2 H(+) [RHEA:11680]

Pathway: GMP biosynthesis (purine metabolism) in Atrichornis clamosus.
